EMBL GEMs Bacillus panaciterrae DSM 19096: Phosphate and sulfur
Organism: Bacillus panaciterrae DSM 19096
8 reactions and 3 genes.
The model file names no subsystems; reactions are grouped by the subsystem or pathway that their identifiers have in BiGG, VMH, KEGG or MetaCyc, so a group may be only a fragment of its pathway.

- O2 + Ethanesulfonate + Flavin mononucleotide reduced -> Acetaldehyde + FMN + H+ + H2O + Sulfite in the cytosol. FMN dependent monooxygenase  ethanesulfonate, encoded by WP_028401240.1.
- 4 H+ + 3 NADPH + Sulfite -> 3 H2O + Hydrogen sulfide + 3 NADP+ in the cytosol. Sulfite reductase  NADPH2 (EC 1.8.1.2), encoded by WP_028399947.1 or WP_028399948.1.
- Methanesulfonate + O2 + Flavin mononucleotide reduced -> Formaldehyde + FMN + H+ + H2O + Sulfite in the cytosol. FmnRD dependent monooxygenase  methanesulfonate, encoded by WP_028401240.1.
- O2 + Butanesulfonate + Flavin mononucleotide reduced -> Butanal + FMN + H+ + H2O + Sulfite in the cytosol. FMN dependent monooxygenase  butanesulfonate, encoded by WP_028401240.1.
- O2 + Flavin mononucleotide reduced + Hexanesulfonate -> FMN + H+ + H2O + Sulfite + Hexanal in the cytosol. FMN dependent monooxygenase  hexanesulfonate, encoded by WP_028401240.1.
- O2 + Taurine + Flavin mononucleotide reduced -> FMN + H+ + H2O + Sulfite + Aminoacetaldehyde in the cytosol. FMN dependent monooxygenase  taurine, encoded by WP_028401240.1.
- O2 + Flavin mononucleotide reduced + Sulfoacetate -> FMN + Glyoxylate + H+ + H2O + Sulfite in the cytosol. FMN dependent monooxygenase  sulfoacetate, encoded by WP_028401240.1.
- O2 + Flavin mononucleotide reduced + Isethionate -> FMN + Glycolaldehyde + H+ + H2O + Sulfite in the cytosol. FMN dependent monooxygenase  isethionate, encoded by WP_028401240.1.